Folate Metabolism in Polynucleobacter necessarius STIR1
Subsystem of EMBL GEMs Polynucleobacter necessarius STIR1, a genome-scale metabolic model of Polynucleobacter necessarius STIR1. It holds 8 reactions and 4 genes.
The model file names no subsystems; reactions are grouped by the subsystem or pathway that their identifiers have in BiGG, VMH, KEGG or MetaCyc, so a group may be only a fragment of its pathway.

1. Glycolaldehyde dehydrogenase (GCALDD), EC 1.2.1.21
   Glycolaldehyde + H2O + Nicotinamide adenine dinucleotide -> Glycolate + 2 H+ + Nicotinamide adenine dinucleotide - reduced  (cytosol)

2. Methylenetetrahydrofolate dehydrogenase (NADP) (MTHFD), EC 1.5.1.5
   5,10-Methylenetetrahydrofolate + Nicotinamide adenine dinucleotide phosphate <-> 5,10-Methenyltetrahydrofolate + Nicotinamide adenine dinucleotide phosphate - reduced  (cytosol)
   Genes: WP_012357700.1

3. Methenyltetrahydrofolate cyclohydrolase (MTHFC), EC 3.5.4.9
   H2O + 5,10-Methenyltetrahydrofolate <-> 10-Formyltetrahydrofolate + H+  (cytosol)
   Genes: WP_012357700.1

4. Tetrahydrofolate aminomethyltransferase (THFAT), EC 2.1.2.10
   H2O + 5,10-Methenyltetrahydrofolate -> 5-Formyltetrahydrofolate + H+  (cytosol)
   Genes: WP_012357367.1

5. Aminomethyltransferase (FOMETRi), EC 2.1.2.10
   5-Formyltetrahydrofolate + H+ -> H2O + 5,10-Methenyltetrahydrofolate  (cytosol)

6. 5 10 methylenetetrahydrofolatereductase  NADPH (MTHFR3), EC 1.5.1.20
   2 H+ + 5,10-Methylenetetrahydrofolate + Nicotinamide adenine dinucleotide phosphate - reduced -> 5-Methyltetrahydrofolate + Nicotinamide adenine dinucleotide phosphate  (cytosol)
   Genes: WP_012358534.1

7. Dihydrofolate reductase (DHFOR2)
   7,8-Dihydrofolate + Nicotinamide adenine dinucleotide phosphate <-> Nicotinamide adenine dinucleotide phosphate - reduced + Folate  (cytosol)
   Genes: WP_012357434.1

8. Folate reductase (FOLR2), EC 1.5.1.3
   Nicotinamide adenine dinucleotide phosphate - reduced + Folate -> 7,8-Dihydrofolate + Nicotinamide adenine dinucleotide phosphate  (cytosol)
   Genes: WP_012357434.1